Pantothenate and CoA biosynthesis - Rossellomorea sp. y25
KEGG pathway ross00770
Organism: Rossellomorea sp. y25 (Prokaryotes > Bacteria > Bacilli > Rossellomorea)
Genes are placed on KEGG's reference pathway by orthology. The organism may not use every step.
Class: Metabolism > Metabolism of cofactors and vitamins

Pantothenate biosynthesis, valine/L-aspartate => pantothenate (module M00119, complete in this genome)
(1) L-Valine <=> 3-Methyl-2-oxobutanoic acid. L-Valine + 2-Oxoglutarate <=> 3-Methyl-2-oxobutanoic acid + L-Glutamate (R01214, EC 2.6.1.42). Catalysed by branched-chain amino acid aminotransferase: ilvE (V2W31_02410).
(2) 3-Methyl-2-oxobutanoic acid => 2-Dehydropantoate. 5,10-Methylenetetrahydrofolate + 3-Methyl-2-oxobutanoic acid + H2O <=> Tetrahydrofolate + 2-Dehydropantoate (R01226, EC 2.1.2.11). Catalysed by 3-methyl-2-oxobutanoate hydroxymethyltransferase: panB (V2W31_13995).
(3) 2-Dehydropantoate <=> (R)-Pantoate. (R)-Pantoate + NADP+ <=> 2-Dehydropantoate + NADPH + H+ (R02472, EC 1.1.1.169). Catalysed by 2-dehydropantoate 2-reductase: V2W31_06150, V2W31_09410.
(4) New starting compound: L-Aspartate => beta-Alanine. L-Aspartate <=> beta-Alanine + CO2 (R00489, EC 4.1.1.11). Catalysed by aspartate 1-decarboxylase: panD (V2W31_13985).
(5) (R)-Pantoate + beta-Alanine => Pantothenate. ATP + (R)-Pantoate + beta-Alanine <=> AMP + Diphosphate + Pantothenate (R02473, EC 6.3.2.1). Catalysed by pantoate--beta-alanine ligase: panC (V2W31_13990).

Coenzyme A biosynthesis, pantothenate => CoA (module M00120, complete in this genome)
(1) Pantothenate => D-4'-Phosphopantothenate. ATP + Pantothenate <=> ADP + D-4'-Phosphopantothenate (R03018, EC 2.7.1.33). Catalysed by type III pantothenate kinase: V2W31_00440; type II pantothenate kinase: coaW (V2W31_10620).
(2) D-4'-Phosphopantothenate => (R)-4'-Phosphopantothenoyl-L-cysteine. CTP + D-4'-Phosphopantothenate + L-Cysteine <=> CMP + Diphosphate + (R)-4'-Phosphopantothenoyl-L-cysteine (R04231, EC 6.3.2.5). Catalysed by phosphopantothenoylcysteine decarboxylase / phosphopantothenate---cysteine ligase: coaBC (V2W31_09655).
(3) (R)-4'-Phosphopantothenoyl-L-cysteine => Pantetheine 4'-phosphate. (R)-4'-Phosphopantothenoyl-L-cysteine <=> Pantetheine 4'-phosphate + CO2 (R03269, EC 4.1.1.36). Catalysed by phosphopantothenoylcysteine decarboxylase / phosphopantothenate---cysteine ligase: coaBC.
(4) Pantetheine 4'-phosphate <=> Dephospho-CoA. ATP + Pantetheine 4'-phosphate <=> Diphosphate + Dephospho-CoA (R03035, EC 2.7.7.3). Catalysed by pantetheine-phosphate adenylyltransferase: coaD (V2W31_09345).
(5) Dephospho-CoA => CoA. ATP + Dephospho-CoA <=> ADP + CoA (R00130, EC 2.7.1.24). Catalysed by dephospho-CoA kinase: coaE (V2W31_16875).

Pyrimidine degradation, uracil => beta-alanine, thymine => 3-aminoisobutanoate (module M00046, complete in this genome)
(1) Uracil <=> 5,6-Dihydrouracil. 5,6-Dihydrouracil + NAD+ <=> Uracil + NADH + H+ (R00977, EC 1.3.1.1). Catalysed by dihydropyrimidine dehydrogenase (NAD+) subunit PreT: V2W31_10365; dihydropyrimidine dehydrogenase (NAD+) subunit PreA: preA (V2W31_10370).
(2) 5,6-Dihydrouracil => 3-Ureidopropionate. 5,6-Dihydrouracil + H2O <=> 3-Ureidopropionate (R02269, EC 3.5.2.2). Catalysed by dihydropyrimidinase: hydA (V2W31_10375).
(3) 3-Ureidopropionate => beta-Alanine. 3-Ureidopropionate + H2O <=> beta-Alanine + CO2 + Ammonia (R00905, EC 3.5.1.6). Catalysed by beta-ureidopropionase: V2W31_10360; beta-ureidopropionase / N-carbamoyl-L-amino-acid hydrolase: V2W31_05500.
(4) New starting compound: Thymine => (R)-5,6-Dihydrothymine. (R)-5,6-Dihydrothymine + NAD+ <=> Thymine + NADH + H+ (R11026, EC 1.3.1.1). Catalysed by dihydropyrimidine dehydrogenase (NAD+) subunit PreT: V2W31_10365; dihydropyrimidine dehydrogenase (NAD+) subunit PreA: preA.
(5) (R)-5,6-Dihydrothymine => (R)-3-Ureidoisobutyrate. (R)-5,6-Dihydrothymine + H2O <=> (R)-3-Ureidoisobutyrate (R03055, EC 3.5.2.2). Catalysed by dihydropyrimidinase: hydA.
(6) (R)-3-Ureidoisobutyrate => (R)-3-Amino-2-methylpropanoate. (R)-3-Ureidoisobutyrate + H2O <=> (R)-3-Amino-2-methylpropanoate + CO2 + Ammonia (R04666, EC 3.5.1.6). Catalysed by beta-ureidopropionase: V2W31_10360; beta-ureidopropionase / N-carbamoyl-L-amino-acid hydrolase: V2W31_05500.

Further reactions
* 3-Aminopropanal => beta-Alanine. 3-Aminopropanal + NAD+ + H2O <=> beta-Alanine + NADH + H+ (R00904, EC 1.2.1.3). Catalysed by aldehyde dehydrogenase (NAD+): V2W31_02310, V2W31_18865.
* CoA + Apo-[acyl-carrier protein] => Acyl-carrier protein + Adenosine 3',5'-bisphosphate. CoA + Apo-[acyl-carrier protein] <=> Adenosine 3',5'-bisphosphate + Acyl-carrier protein (R01625, EC 2.7.8.7). Catalysed by holo-[acyl-carrier protein] synthase: acpS (V2W31_01320).
* Pyruvate => (S)-2-Acetolactate. (S)-2-Acetolactate + CO2 <=> 2 Pyruvate (R00226, EC 2.2.1.6). Catalysed by acetolactate synthase I/II/III large subunit: ilvB (V2W31_02420); acetolactate synthase I/III small subunit: ilvN (V2W31_02425).
* (S)-2-Acetolactate => (R)-2,3-Dihydroxy-3-methylbutanoate. (R)-2,3-Dihydroxy-3-methylbutanoate + NADP+ <=> (S)-2-Acetolactate + NADPH + H+ (R04439, EC 1.1.1.86). Catalysed by ketol-acid reductoisomerase: ilvC (V2W31_02430).
* (R)-2,3-Dihydroxy-3-methylbutanoate => 3-Methyl-2-oxobutanoic acid. (R)-2,3-Dihydroxy-3-methylbutanoate <=> 3-Methyl-2-oxobutanoic acid + H2O (R04441, EC 4.2.1.9). Catalysed by dihydroxy-acid dehydratase: ilvD (V2W31_02415).
* Pantetheine => Pantetheine 4'-phosphate. ATP + Pantetheine <=> ADP + Pantetheine 4'-phosphate (R02971, EC 2.7.1.33). Catalysed by type III pantothenate kinase: V2W31_00440; type II pantothenate kinase: coaW.
* N-((R)-Pantothenoyl)-L-cysteine => (R)-4'-Phosphopantothenoyl-L-cysteine. ATP + N-((R)-Pantothenoyl)-L-cysteine <=> ADP + (R)-4'-Phosphopantothenoyl-L-cysteine (R04391, EC 2.7.1.33). Catalysed by type III pantothenate kinase: V2W31_00440; type II pantothenate kinase: coaW.

Modules complete in this genome
* Valine/isoleucine biosynthesis, pyruvate => valine / 2-oxobutanoate => isoleucine (M00019)
* Pyrimidine degradation, uracil => beta-alanine, thymine => 3-aminoisobutanoate (M00046)
* Pantothenate biosynthesis, valine/L-aspartate => pantothenate (M00119)
* Coenzyme A biosynthesis, pantothenate => CoA (M00120)
